A KEGG organism pathway
Organism: Moschus berezovskii (Chinese forest musk deer) (Eukaryotes > Animals > Mammals > Artiodactyla)
The steps and any description are KEGG's general ones. This genome's genes are matched to them by orthology.

Reactions
- L-Selenocysteine => L-Alanine + Hydrogen selenide. L-Selenocysteine + Reduced acceptor <=> Hydrogen selenide + L-Alanine + Acceptor (R03599, EC 4.4.1.16). Catalysed by selenocysteine lyase: SCLY (129541053).
- Hydrogen selenide => Selenophosphoric acid. ATP + Hydrogen selenide + H2O <=> AMP + Selenophosphoric acid + Orthophosphate (R03595, EC 2.7.9.3). Catalysed by selenide, water dikinase: SEPHS2 (129545531), SEPHS1 (129557982).
- O-Phosphoseryl-tRNA(Sec) + Selenophosphoric acid => L-Selenocysteinyl-tRNA(Sec). O-Phosphoseryl-tRNA(Sec) + Selenophosphoric acid + H2O <=> L-Selenocysteinyl-tRNA(Sec) + 2 Orthophosphate (R08224, EC 2.9.1.2). Catalysed by O-phospho-L-seryl-tRNASec:L-selenocysteinyl-tRNA synthase: SEPSECS (129561852).
- Dimethyl selenide <=> Trimethylselenonium. S-Adenosyl-L-methionine + Dimethyl selenide <=> S-Adenosyl-L-homocysteine + Trimethylselenonium (R09370, EC 2.1.1.96). Catalysed by methyltransferase: INMT (129552077).
- Selenate => Adenylyl selenate. ATP + Selenate <=> Diphosphate + Adenylyl selenate (R04929, EC 2.7.7.4). Catalysed by 3'-phosphoadenosine 5'-phosphosulfate synthase: PAPSS2 (129555576), PAPSS1 (129561820).
- Se-Methyl-L-selenocysteine => Methaneselenol. Se-Methyl-L-selenocysteine + H2O <=> Pyruvate + Ammonia + Methaneselenol (R09366, EC 4.4.1.1, 4.4.1.13). Catalysed by kynurenine---oxoglutarate transaminase / cysteine-S-conjugate beta-lyase / glutamine---phenylpyruvate transaminase: KYAT3 (129541838); cystathionine gamma-lyase: CTH (129541597).
- Se-Methyl-L-selenocysteine => Methylselenopyruvate. Se-Methyl-L-selenocysteine + 4-Methylthio-2-oxobutanoic acid <=> Methylselenopyruvate + L-Methionine (R09373, EC 2.6.1.-). Catalysed by kynurenine---oxoglutarate transaminase / cysteine-S-conjugate beta-lyase / glutamine---phenylpyruvate transaminase: KYAT3.
- L-Selenocystathionine => Selenohomocysteine. L-Selenocystathionine + H2O <=> Selenohomocysteine + Ammonia + Pyruvate (R04941, EC 4.4.1.13). Catalysed by kynurenine---oxoglutarate transaminase / cysteine-S-conjugate beta-lyase / glutamine---phenylpyruvate transaminase: KYAT3.
- Selenohomocysteine => L-Selenomethionine. Selenohomocysteine + 5-Methyltetrahydropteroyltri-L-glutamate <=> L-Selenomethionine + Tetrahydropteroyltri-L-glutamate (R09365, EC 2.1.1.13). Catalysed by 5-methyltetrahydrofolate--homocysteine methyltransferase: MTR (129555844).
- L-Selenomethionine => Methaneselenol. L-Selenomethionine + H2O <=> Methaneselenol + Ammonia + 2-Oxobutanoate (R04770, EC 4.4.1.1). Catalysed by cystathionine gamma-lyase: CTH.
- L-Selenomethionine => Selenomethionyl-tRNA(Met). ATP + L-Selenomethionine + tRNA(Met) <=> AMP + Diphosphate + Selenomethionyl-tRNA(Met) (R04773, EC 6.1.1.10). Catalysed by methionyl-tRNA synthetase: MARS1 (129537218), MARS2 (129537819).
- Selenite => Hydrogen selenide. Hydrogen selenide + 3 NADP+ + 3 H2O <=> Selenite + 3 NADPH + 5 H+ (R03596, EC 1.8.1.9). Catalysed by thioredoxin reductase (NADPH): TXNRD1 (129535721), TXNRD2 (129542156), TXNRD3 (129547651).
- L-Seryl-tRNA(Sec) => O-Phosphoseryl-tRNA(Sec). L-Seryl-tRNA(Sec) + ATP <=> O-Phosphoseryl-tRNA(Sec) + ADP (R08223, EC 2.7.1.164). Catalysed by O-phosphoseryl-tRNA(Sec) kinase: PSTK (129555277).
- Methylselenic acid => Methaneselenol. 2 NADPH + 2 H+ + Methylselenic acid <=> 2 NADP+ + 2 H2O + Methaneselenol (R09372, EC 1.8.1.9). Catalysed by thioredoxin reductase (NADPH): TXNRD1, TXNRD2, TXNRD3.

This pathway is Selenocompound metabolism - Moschus berezovskii (Chinese forest musk deer).
KEGG pathway mbez00450
Class: Metabolism > Metabolism of other amino acids
